Protein biosynthesis > organelle machinery > mitochondrial ribosome
Tripterygium wilfordii, MapMan bin assignment (PLAZA 5.0)

Identifier: 17.7.1
Parent bin: Protein biosynthesis > organelle machinery
Child terms with annotated genes: Protein biosynthesis > organelle machinery > mitochondrial ribosome > large ribosomal subunit proteome (44); Protein biosynthesis > organelle machinery > mitochondrial ribosome > small ribosomal subunit proteome (17); Protein biosynthesis > organelle machinery > mitochondrial ribosome > mitochondrial ribosome-associated proteins (5)

Protein biosynthesis > organelle machinery > mitochondrial ribosome > large ribosomal subunit proteome (44):
TWI09G0917, TWI09G1024, TWI09G1408, TWI12G1144, TWI14G1176, TWI15G0681, TWI18G0899, TWI23G0028, TWI23G0110, TWI31G0091, TWI32G0003, TWI34G1084, TWI34G1428, TWI36G1148, TWI36G1565, TWI38G0010, TWI38G0313, TWI38G0690, TWI38G1171, TWI39G0072, TWI39G0852, TWI53G0181, TWI53G1689, TWI56G0677, TWI59G0342,
TWI59G1098, TWI59G1157, TWI60G0757, TWI60G1067, TWI63G0658, TWI63G0777, TWI73G0456, TWI73G1286, TWI74G0953, TWI75G0931, TWI75G0958, TWI75G0960, TWI75G1050, TWI75G1644, TWI75G1791, TWI77G0829, TWI79G0070, TWI79G1637, TWI81G0537

Protein biosynthesis > organelle machinery > mitochondrial ribosome > small ribosomal subunit proteome (17):
- TWI09G0130
- TWI12G0163
- TWI12G0168
- TWI12G1198
- TWI31G0765
- TWI34G2008
- TWI36G0480
- TWI39G0742
- TWI53G1560
- TWI53G2020
- TWI56G0195
- TWI56G0599
- TWI56G0910
- TWI60G1536
- TWI73G0070
- TWI73G0679
- TWI74G0566

Protein biosynthesis > organelle machinery > mitochondrial ribosome > mitochondrial ribosome-associated proteins (5):
- TWI15G0078
- TWI38G0441
- TWI63G1417
- TWI77G0179
- TWI81G0474
